One subsystem of EMBL GEMs Lactobacillus odoratitofui DSM 19909 JCM 15043, a genome-scale metabolic model of Lactobacillus odoratitofui DSM 19909 JCM 15043: 72 reactions and 53 genes.
The model file names no subsystems; reactions are grouped by the subsystem or pathway that their identifiers have in BiGG, VMH, KEGG or MetaCyc, so a group may be only a fragment of its pathway.

1. 2-dehydro-D-gluconate reductase (NADH)
   H+ + NADH + 2-Dehydro-D-gluconate => D-Gluconate + NAD+  (cytosol)
   Genes: WP_056946695.1

2. 5-dehydro-D-gluconate reductase, EC 1.1.1.69
   5-Dehydro-D-gluconate + H+ + NADPH <=> D-Gluconate + NADP+  (cytosol)
   Genes: WP_056946951.1

3. Gluconokinase, EC 2.7.1.12
   ATP + D-Gluconate => 6-Phospho-D-gluconate + ADP + H+  (cytosol)
   Genes: WP_056948981.1

4. 2-dehydro-D-gluconate reductase (NADPH), EC 1.1.1.215
   H+ + NADPH + 2-Dehydro-D-gluconate => D-Gluconate + NADP+  (cytosol)
   Genes: WP_056946695.1

5. 2hh24dd hydratase
   H2O + 2-Hydroxyhepta-2-4-dienedioate => 2,4-Dihydroxyhept-2-enedioate  (cytosol)
   Genes: WP_054700338.1 or WP_054701305.1

6. 2,4-dihydroxyhept-2-ene-1,7-dioic acid aldolase, EC 4.1.2.52
   2,4-Dihydroxyhept-2-enedioate => Pyruvate + Succinic semialdehyde  (cytosol)

7. Methylisocitrate lyase, EC 4.1.3.30
   Methylisocitrate <=> Pyruvate + Succinate  (cytosol)
   Genes: WP_056947989.1

8. 3-hydroxycinnamate hydroxylase, EC 1.14.13.127
   3-hydroxycinnamic acid + H+ + NADH + O2 => 2,3-dihydroxicinnamic acid + H2O + NAD+  (cytosol)

9. 2,3-dihydroxycinnamate 1,2-dioxygenase, EC 1.13.11.16
   2,3-dihydroxicinnamic acid + O2 => H+ + 2-hydroxy-6-ketononatrienedioate  (cytosol)

10. 2-hydroxy-6-ketononotrienedioate hydrolase, EC 3.7.1.14
   H2O + 2-hydroxy-6-ketononatrienedioate => Fumarate + H+ + 2-Oxopent-4-enoate  (cytosol)

11. 2-oxopent-4-enoate hydratase, EC 4.2.1.80
   H2O + 2-Oxopent-4-enoate => 4-Hydroxy-2-oxopentanoate  (cytosol)
   Genes: WP_054700338.1

12. N-acetylmuramate 6-phosphate hydrolase, EC 4.2.1.126
   N-acetylmuramate 6-phosphate + H2O => N-Acetyl-D-glucosamine 6-phosphate + D-Lactate  (cytosol)
   Genes: WP_056948135.1

13. N-acetylglucosamine-6-phosphate deacetylase, EC 3.5.1.25
   N-Acetyl-D-glucosamine 6-phosphate + H2O => Acetate + D-Glucosamine 6-phosphate  (cytosol)
   Genes: WP_056946264.1

14. Glucosamine-6-phosphate deaminase, EC 3.5.99.6
   D-Glucosamine 6-phosphate + H2O => D-Fructose 6-phosphate + Ammonium  (cytosol)
   Genes: WP_054701920.1

15. D-fructose 6-phosphate phosphatase
   D-Fructose 6-phosphate + H2O => D-Fructose + Phosphate  (cytosol)
   Genes: WP_054700688.1

16. Hexokinase (D-fructose:ATP), EC 2.7.1.4
   ATP + D-Fructose => ADP + D-Fructose 6-phosphate + H+  (cytosol)
   Genes: WP_054699621.1 or WP_056946384.1

17. Mannose-6-phosphate isomerase, EC 5.3.1.8
   D-Mannose 6-phosphate <=> D-Fructose 6-phosphate  (cytosol)

18. Xylose isomerase, EC 5.3.1.5
   D-Glucose <=> D-Fructose  (cytosol)
   Genes: WP_054700478.1

19. N-acetylmannosamine 6-phosphate epimerase, EC 5.1.3.9
   N-Acetyl-D-mannosamine 6-phosphate <=> N-Acetyl-D-glucosamine 6-phosphate  (cytosol)

20. Adenosine hydrolase, EC 3.2.2.8
   Adenosine + H2O => Adenine + D-Ribose  (cytosol)
   Genes: WP_054699284.1

21. Ribokinase, EC 2.7.1.15
   ATP + D-Ribose => ADP + H+ + Alpha-D-Ribose 5-phosphate  (cytosol)
   Genes: WP_054698967.1

22. Phosphopentomutase, EC 5.4.2, 5.4.2.2, 5.4.2.7
   Alpha-D-Ribose 1-phosphate <=> Alpha-D-Ribose 5-phosphate  (cytosol)
   Genes: WP_056946790.1

23. Ribose 5-phosphate phosphatase
   H2O + Alpha-D-Ribose 5-phosphate => Phosphate + D-Ribose  (cytosol)
   Genes: WP_054700688.1

24. Allantoate amidohydrolase, EC 3.5.3.9
   Allantoate + 2 H+ + 2 H2O => CO2 + 2 Ammonium + (-)-Ureidoglycolate  (cytosol)
   Genes: WP_082603165.1

25. N-acetyl-D-mannosamine kinase, EC 2.7.1.60
   N-Acetyl-D-mannosamine + ATP => N-Acetyl-D-mannosamine 6-phosphate + ADP + H+  (cytosol)
   Genes: WP_054702024.1

26. L-fucose isomerase, EC 5.3.1.3
   D Arabinose <=> D-Ribulose  (cytosol)
   Genes: WP_056946410.1

27. L-arabinose isomerase, EC 5.3.1.4
   L-Arabinose <=> L-Ribulose  (cytosol)
   Genes: WP_056946640.1

28. L-ribulokinase (L-ribulose), EC 2.7.1.16
   ATP + L-Ribulose => ADP + H+ + L-Ribulose 5-phosphate  (cytosol)
   Genes: WP_056946641.1 or WP_056947020.1

29. L-ribulose-phosphate 4-epimerase, EC 5.1.3.4
   L-Ribulose 5-phosphate <=> D-Xylulose 5-phosphate  (cytosol)
   Genes: WP_054702475.1

30. Arginine deiminase, EC 3.5.3.6
   L-Arginine + H2O => L-Citrulline + Ammonium  (cytosol)
   Genes: WP_054701197.1

31. Cytidine hydrolase, EC 3.2.2.8
   Cytidine + H2O => Cytosine + D-Ribose  (cytosol)
   Genes: WP_054699284.1 or WP_056946862.1 or WP_056948417.1 or WP_056948784.1

32. Deoxyribokinase, EC 2.7.1.15
   ATP + Deoxyribose => 2-Deoxy-D-ribose 5-phosphate + ADP + H+  (cytosol)
   Genes: WP_054698967.1

33. Deoxyribose-phosphate aldolase, EC 4.1.2.4
   2-Deoxy-D-ribose 5-phosphate => Acetaldehyde + Glyceraldehyde 3-phosphate  (cytosol)
   Genes: WP_054699566.1

34. Phosphopentomutase 2 (deoxyribose), EC 5.4.2.7
   2-Deoxy-D-ribose 1-phosphate <=> 2-Deoxy-D-ribose 5-phosphate  (cytosol)
   Genes: WP_056946790.1

35. A-galactosidase (melibiose), EC 3.2.1.22
   H2O + Melibiose => D-Galactose + D-Glucose  (cytosol)
   Genes: WP_054699186.1 or WP_054699554.1

36. Galactokinase, EC 2.7.1.6
   ATP + D-Galactose <=> ADP + Alpha-D-Galactose 1-phosphate + H+  (cytosol)
   Genes: WP_056948713.1

37. UDPglucose--hexose-1-phosphate uridylyltransferase, EC 2.7.7.12
   Alpha-D-Galactose 1-phosphate + UDPglucose <=> D-Glucose 1-phosphate + UDPgalactose  (cytosol)

38. Phosphoglucomutase, EC 5.4.2.5
   D-Glucose 1-phosphate <=> D-Glucose 6-phosphate  (cytosol)
   Genes: WP_054701885.1 or WP_082603068.1

39. UDPglucose 4-epimerase, EC 5.1.3.2
   UDPglucose <=> UDPgalactose  (cytosol)
   Genes: WP_054700564.1

40. Hydroxypyruvate reductase (NADH), EC 1.1.1.81
   H+ + Hydroxypyruvate + NADH => (R)-Glycerate + NAD+  (cytosol)
   Genes: WP_054699160.1 or WP_056946695.1 or WP_056947188.1 or WP_082603224.1

41. Hydroxypyruvate reductase (NADPH), EC 1.1.1.81
   H+ + Hydroxypyruvate + NADPH => (R)-Glycerate + NADP+  (cytosol)
   Genes: WP_056946695.1

42. Ketoinositol reductase
   Myo-Inositol + NADP+ <=> H+ + NADPH + 2-Inosose  (cytosol)
   Genes: WP_054700230.1 or WP_056948413.1

43. B-galactosidase, EC 3.2.1.23
   H2O + Lactose => D-Galactose + D-Glucose  (cytosol)
   Genes: WP_056946832.1

44. Lactaldehyde dehydrogenase, EC 1.2.1.22
   H2O + L-Lactaldehyde + NAD+ => 2 H+ + L-Lactate + NADH  (cytosol)

45. Maltodextrin glucosidase (maltoheptaose), EC 3.2.1.20
   H2O + Maltoheptaose => D-Glucose + Maltohexaose  (cytosol)
   Genes: WP_054699186.1

46. Maltodextrin glucosidase (maltohexaose), EC 3.2.1.20
   H2O + Maltohexaose => D-Glucose + Maltopentaose  (cytosol)
   Genes: WP_054699186.1

47. Maltodextrin glucosidase (maltopentaose), EC 3.2.1.74
   H2O + Maltopentaose => D-Glucose + Maltotetraose  (cytosol)
   Genes: WP_054699186.1

48. Maltodextrin glucosidase (maltotetraose)
   H2O + Maltotetraose => D-Glucose + Maltotriose  (cytosol)
   Genes: WP_054699186.1

49. Maltodextrin glucosidase (maltotriose), EC 3.2.1.20
   H2O + Maltotriose => D-Glucose + Maltose  (cytosol)
   Genes: WP_054699186.1

50. Methylmalonyl-CoA mutase, EC 5.4.99.2
   Succinyl-CoA => (R)-Methylmalonyl-CoA  (cytosol)
   Genes: WP_054700685.1

51. Methylmalonyl-CoA epimerase, EC 5.1.99.1
   (R)-Methylmalonyl-CoA <=> (S)-Methylmalonyl-CoA  (cytosol)

52. Phosphoglycolate phosphatase, EC 3.1.3.18
   2-Phosphoglycolate + H2O => Glycolate + Phosphate  (cytosol)
   Genes: WP_056948533.1

53. Glycolate oxidase
   Glycolate + Ubiquinone-8 => Glyoxylate + Ubiquinol-8  (cytosol)
   Genes: WP_056947475.1

54. Glycolate oxidase
   Glycolate + Menaquinone 8 => Glyoxylate + Menaquinol 8  (cytosol)
   Genes: WP_056947475.1

55. Glycolate oxidase
   2-Demethylmenaquinone 8 + Glycolate => 2-Demethylmenaquinol 8 + Glyoxylate  (cytosol)
   Genes: WP_056947475.1

56. Phosphomannomutase, EC 5.4.2.8
   D-Mannose 1-phosphate <=> D-Mannose 6-phosphate  (cytosol)
   Genes: WP_054700561.1

57. Mannose 6-phosphate phosphatase
   H2O + D-Mannose 6-phosphate => D-Mannose + Phosphate  (cytosol)
   Genes: WP_054700688.1

58. Hexokinase (D-mannose:ATP), EC 2.7.1.7
   ATP + D-Mannose => ADP + H+ + D-Mannose 6-phosphate  (cytosol)
   Genes: WP_054699621.1

59. Pyruvate synthase
   2-Oxobutanoate + CoA + Ferredoxin (oxidized form 4:2) <=> CO2 + H+ + Propanoyl-CoA + Ferredoxin (reduced form 4:2)  (cytosol)

60. 2-methylcitrate synthase, EC 2.3.3.5
   H2O + Oxaloacetate + Propanoyl-CoA => 2-Methylcitrate + CoA + H+  (cytosol)

61. Phosphate acetyltransferase, EC 2.3.1.8
   Phosphate + Propanoyl-CoA => CoA + Propanoyl phosphate  (cytosol)
   Genes: WP_056946534.1

62. Propionate kinase, EC 2.7.2.15
   ADP + Propanoyl phosphate <=> ATP + Propionate (n-C3:0)  (cytosol)
   Genes: WP_056949063.1

63. Acetate-CoA ligase (ADP-forming), EC 6.2.1.13
   ATP + CoA + Propionate (n-C3:0) => ADP + Phosphate + Propanoyl-CoA  (cytosol)

64. Sucrose hydrolyzing enzyme, EC 3.2.1.48
   H2O + Sucrose => D-Fructose + D-Glucose  (cytosol)

65. L(+)-tartrate dehydratase, EC 4.2.1.32
   L-tartrate => H2O + Oxaloacetate  (cytosol)
   Genes: WP_056946300.1 and WP_056946302.1

66. Uridine hydrolase, EC 3.2.2.3
   H2O + Uridine => D-Ribose + Uracil  (cytosol)
   Genes: WP_054699284.1 or WP_056946862.1 or WP_056948417.1 or WP_056948784.1

67. Xylose isomerase, EC 5.3.1.5
   D-Xylose <=> D-Xylulose  (cytosol)
   Genes: WP_054700478.1

68. Xylulokinase, EC 2.7.1.17
   ATP + D-Xylulose => ADP + H+ + D-Xylulose 5-phosphate  (cytosol)
   Genes: WP_056948227.1

69. Glycerol-3-phosphate dehydrogenase (NADP), EC 1.1.1.94
   Glycerol 3-phosphate + NADP+ <=> Dihydroxyacetone phosphate + H+ + NADPH  (cytosol)
   Genes: WP_056946162.1

70. Glycerol-3-phosphatase, EC 3.1.3.21
   Glycerol 3-phosphate + H2O => Glycerol + Phosphate  (cytosol)
   Genes: WP_054700688.1

71. Glycerol dehydrogenase, EC 1.1.1.6
   Glycerol + NAD+ => Dihydroxyacetone + H+ + NADH  (cytosol)
   Genes: WP_054699475.1

72. Glycerol kinase, EC 2.7.1.30
   ATP + Glycerol => ADP + Glycerol 3-phosphate + H+  (cytosol)
   Genes: WP_056947218.1 or WP_056947831.1

Subsystem: Alternate Carbon Metabolism